Nitrogen metabolism in Metarhizium brunneum

Class: Energy metabolism. Proteins placed by automatic annotation (unreviewed entries).

Member: glutamate synthase (NADH) (EC 1.4.1.14). Genes: G6M90_00g034430 (A0A7D5UW30)
  2 L-glutamate + NAD(+) = L-glutamine + 2-oxoglutarate + NADH + H(+) [RHEA:13753]
